Organism: Durio zibethinus
Source: MapMan bin assignment (PLAZA 5.0)

Genes assigned to this bin (3):
- Duzib084G1365
- Duzib168G0831
- Duzib205G0287

MapMan bin: Cell cycle organisation > cytokinesis > phragmoplast disassembly > NACK-PQR signalling pathway > microtubule-destabilizing kinesin (NACK)
Identifier: 13.4.4.1.1
Parent bin: Cell cycle organisation > cytokinesis > phragmoplast disassembly > NACK-PQR signalling pathway
